Organism: Lotus japonicus
Source: MapMan bin assignment (MapMan store resource 543)

Genes assigned to this bin (6):
lotjagi1g1v0734400, lotjagi2g1v0383800, lotjagi3g1v0171000, lotjagi4g1v0091300, lotjagi4g1v0091400, lotjagi4g1v0125200

MapMan bin: Protein homeostasis > proteolysis > serine-type peptidase activities > S28-class serine carboxypeptidase
Identifier: 19.4.2.7
Parent bin: Protein homeostasis > proteolysis > serine-type peptidase activities
